# Methane metabolism - Geobacillus zalihae
KEGG pathway gza00680
Organism: Geobacillus zalihae (Prokaryotes > Bacteria > Bacilli > Geobacillus)
Projected from a reference pathway through KEGG orthologs, so not all of it need apply to this organism.
Class: Metabolism > Energy metabolism

## Formaldehyde assimilation, ribulose monophosphate pathway (module M00345, complete in this genome)
1. D-Ribulose 5-phosphate + Formaldehyde <=> D-arabino-Hex-3-ulose 6-phosphate (R05338, EC 4.1.2.43). Catalysed by 3-hexulose-6-phosphate synthase: hxlA (IC807_06470).
2. D-arabino-Hex-3-ulose 6-phosphate <=> D-Fructose 6-phosphate (R05339, EC 5.3.1.27). Catalysed by 6-phospho-3-hexuloisomerase: hxlB (IC807_06465).
3. D-Fructose 6-phosphate => D-Fructose 1,6-bisphosphate. ATP + D-Fructose 6-phosphate <=> ADP + D-Fructose 1,6-bisphosphate (R00756, EC 2.7.1.11). Catalysed by 6-phosphofructokinase 1: pfkA (IC807_09915).
4. D-Fructose 1,6-bisphosphate <=> D-Glyceraldehyde 3-phosphate. D-Fructose 1,6-bisphosphate <=> Glycerone phosphate + D-Glyceraldehyde 3-phosphate (R01068, EC 4.1.2.13). Catalysed by fructose-bisphosphate aldolase, class II: IC807_12965.

## Serine biosynthesis, glycerate-3P => serine (module M00020, partly present)
1. 3-Phospho-D-glycerate => 3-Phosphonooxypyruvate. 3-Phospho-D-glycerate + NAD+ <=> 3-Phosphonooxypyruvate + NADH + H+ (R01513, EC 1.1.1.95). Catalysed by D-3-phosphoglycerate dehydrogenase / 2-oxoglutarate reductase: IC807_07400.
2. 3-Phosphonooxypyruvate => O-Phospho-L-serine. O-Phospho-L-serine + 2-Oxoglutarate <=> 3-Phosphonooxypyruvate + L-Glutamate (R04173, EC 2.6.1.52). Catalysed by phosphoserine aminotransferase: serC (IC807_16795).
3. O-Phospho-L-serine => L-Serine. Reaction R00582. No gene is listed for this step.

## Further reactions
* Glycine => L-Serine. 5,10-Methylenetetrahydrofolate + Glycine + H2O <=> Tetrahydrofolate + L-Serine (R00945, EC 2.1.2.1). Catalysed by glycine hydroxymethyltransferase: IC807_12875.
* 2-Phospho-D-glycerate <=> Phosphoenolpyruvate. 2-Phospho-D-glycerate <=> Phosphoenolpyruvate + H2O (R00658, EC 4.2.1.11). Catalysed by enolase 1/2/3: eno (IC807_11375).
* Oxaloacetate => (S)-Malate. (S)-Malate + NAD+ <=> Oxaloacetate + NADH + H+ (R00342, EC 1.1.1.37). Catalysed by malate dehydrogenase: mdh (IC807_09885).
* Acetate <=> Acetyl phosphate. ATP + Acetate <=> ADP + Acetyl phosphate (R00315, EC 2.7.2.1). Catalysed by acetate kinase: IC807_10110.
* Acetyl phosphate <=> Acetyl-CoA. Acetyl-CoA + Orthophosphate <=> CoA + Acetyl phosphate (R00230, EC 2.3.1.8). Catalysed by phosphate acetyltransferase: pta (IC807_13105).
* Acetate <=> Acetyl-CoA. ATP + Acetate + CoA <=> AMP + Diphosphate + Acetyl-CoA (R00235, EC 6.2.1.1). Catalysed by acetyl-CoA synthetase: IC807_10010, IC807_10150, acsA (IC807_10205).
* (2R)-O-Phospho-3-sulfolactate => (2R)-3-Sulfolactate. (2R)-O-Phospho-3-sulfolactate + H2O <=> (2R)-3-Sulfolactate + Orthophosphate (R05789, EC 3.1.3.71). Catalysed by 2-phosphosulfolactate phosphatase: IC807_00835.
* (2R)-3-Sulfolactate => 3-Sulfopyruvate. (2R)-3-Sulfolactate + NAD+ <=> 3-Sulfopyruvate + NADH + H+ (R07136, EC 1.1.1.37). Catalysed by malate dehydrogenase: mdh.
* D-Fructose 1,6-bisphosphate => D-Fructose 6-phosphate. D-Fructose 1,6-bisphosphate + H2O <=> D-Fructose 6-phosphate + Orthophosphate (R00762, EC 3.1.3.11). Catalysed by fructose-1,6-bisphosphatase II: glpX (IC807_12950).
* L-Serine => 5,10-Methylenetetrahydromethanopterin. L-Serine + 5,6,7,8-Tetrahydromethanopterin <=> 5,10-Methylenetetrahydromethanopterin + Glycine + H2O (R09099, EC 2.1.2.1). Catalysed by glycine hydroxymethyltransferase: IC807_12875.
* 2-Phospho-D-glycerate <=> 3-Phospho-D-glycerate (R01518, EC 5.4.2.12). Catalysed by 2,3-bisphosphoglycerate-independent phosphoglycerate mutase: IC807_11380.
* Formate => CO2. Formate + NAD+ <=> H+ + CO2 + NADH (R00519, EC 1.17.1.9). Catalysed by formate dehydrogenase major subunit: fdhF (IC807_16040).
* S-(Hydroxymethyl)glutathione => S-Formylglutathione. S-(Hydroxymethyl)glutathione + NAD+ <=> S-Formylglutathione + NADH + H+ (R06983, EC 1.1.1.284). Catalysed by S-(hydroxymethyl)glutathione dehydrogenase / alcohol dehydrogenase: IC807_10055.

## Modules complete in this genome
* Formaldehyde assimilation, ribulose monophosphate pathway (M00345)
